Carbohydrate-active enzymes of one genome, by CAZy family (locus or protein name [GenBank protein]).
Glycoside Hydrolases (GH) in 39 proteins; GlycosylTransferases (GT) in 60 proteins; Carbohydrate Esterases (CE) in 17 proteins; Auxiliary Activitys (AA) in 1 proteins; Carbohydrate-Binding Modules (CBM) in 8 proteins

GH3
  AAGD02_16315 [XUM53994.1]
  AAGD02_15940 (fragment) [XUM58776.1]
  AAGD02_28005 [XUM56003.1]
GH5
  AAGD02_23775 [XUM58911.1]
  AAGD02_03360 [XUM56623.1]
  AAGD02_22055 [XUM54983.1]
GH13
  AAGD02_27020 (TreZ) [XUM55831.1]
  AAGD02_06140 [XUM57100.1]
  AAGD02_27025 (TreY) [XUM55832.1]
  AAGD02_05410 [XUM56977.1]
  AAGD02_15455 (TreS) [XUM53843.1]
GH15
  AAGD02_08765 [XUM57551.1]
  AAGD02_04965 [XUM56898.1]
  AAGD02_19920 [XUM54626.1]
GH16
  AAGD02_16655 [XUM54056.1]
  AAGD02_01160 [XUM56257.1]
GH18
  AAGD02_06690 (fragment) [XUM57194.1]
GH29
  AAGD02_04455 [XUM56816.1]
GH38
  AAGD02_18955 [XUM54455.1]
GH57
  AAGD02_22795 [XUM55103.1]
GH65
  AAGD02_26345 (OtsB) [XUM55710.1]
  AAGD02_19855 [XUM54614.1]
GH76
  AAGD02_17150 [XUM54141.1]
GH77
  AAGD02_00150 (MalQ) [XUM56078.1]
GH92
  AAGD02_18625 [XUM54403.1]
GH183
  AAGD02_13010 [XUM58285.1]
GHnc
  AAGD02_08390 [XUM57485.1]
  AAGD02_06785 [XUM57211.1]
  AAGD02_08310 [XUM57473.1]
  AAGD02_14280 [XUM58511.1]
  AAGD02_00720 [XUM56179.1]
  AAGD02_05675 [XUM57020.1]
  AAGD02_09355 [XUM57649.1]
  AAGD02_04890 (fragment) [XUM58600.1]
  AAGD02_05290 [XUM56957.1]
GT1
  AAGD02_26885 [XUM55806.1]
  AAGD02_14860 [XUM53741.1]
  AAGD02_24570 [XUM55405.1]
  AAGD02_23265 [XUM55182.1]
  AAGD02_08260 [XUM57463.1]
GT2
  AAGD02_18250 [XUM54335.1]
  AAGD02_23320 (fragment) [XUM55192.1]
  AAGD02_12625 (fragment) [XUM58219.1]
  AAGD02_26870 [XUM55803.1]
  AAGD02_19130 (MftF) [XUM54486.1]
  AAGD02_13705 [XUM58404.1]
  AAGD02_26865 [XUM55802.1]
  AAGD02_26690 [XUM55771.1]
  AAGD02_15475 (fragment) [XUM53847.1]
  AAGD02_13855 [XUM58431.1]
  AAGD02_15175 [XUM53790.1]
  AAGD02_13765 [XUM58414.1]
  AAGD02_19765 [XUM54596.1]
  AAGD02_26975 [XUM55823.1]
  AAGD02_26725 [XUM55778.1]
  AAGD02_12640 [XUM58221.1]
  AAGD02_26735 [XUM55780.1]
  AAGD02_12265 [XUM58159.1]
  AAGD02_25105 [XUM55497.1]
  AAGD02_20685 [XUM54746.1]
GT4
  AAGD02_28225 [XUM56037.1]
  AAGD02_06855 (GlgA) [XUM57224.1]
  AAGD02_18345 [XUM54353.1]
  AAGD02_22790 [XUM58896.1]
  AAGD02_12665 [XUM58225.1]
  AAGD02_02790 (PimB) [XUM56522.1]
  AAGD02_25410 [XUM55555.1]
  AAGD02_08575 (fragment) [XUM57519.1]
  AAGD02_17860 (MshA) [XUM54267.1]
  AAGD02_23315 [XUM58905.1]
  AAGD02_08605 [XUM57523.1]
  AAGD02_16235 [XUM53978.1]
GT9
  AAGD02_12620 [XUM58218.1]
GT20
  AAGD02_11310 [XUM57988.1]
GT26
  AAGD02_08535 [XUM57511.1]
GT28
  AAGD02_02650 (MurG) [XUM56500.1]
GT35
  AAGD02_06135 (GlgP) [XUM57099.1]
  AAGD02_28020 (fragment) [XUM58983.1]
GT39
  AAGD02_08460 [XUM57497.1]
GT51
  AAGD02_14765 [XUM53728.1]
  AAGD02_12530 (Pona2) [XUM58203.1]
GT53
  AAGD02_13760 [XUM58413.1]
  AAGD02_13775 (EmbB) [XUM58745.1]
  AAGD02_13770 [XUM58415.1]
GT81
  AAGD02_06875 [XUM57228.1]
GT83
  AAGD02_27350 [XUM55888.1]
GT85
  AAGD02_13755 [XUM58744.1]
GT87
  AAGD02_02755 [XUM56516.1]
  AAGD02_07215 [XUM57287.1]
GT89
  AAGD02_13840 (AftB) [XUM58428.1]
GT119
  AAGD02_02655 (FtsW) [XUM56501.1]
  AAGD02_14570 [XUM53692.1]
GTnc
  AAGD02_24930 (AftC) [XUM55467.1]
GTnc+GT4
  AAGD02_08555 [XUM57515.1]
CE1
  AAGD02_15470 (Ag85C) [XUM53846.1]
  AAGD02_13830 [XUM58426.1]
  AAGD02_13835 (Ag85A) [XUM58427.1]
  AAGD02_12600 [XUM58215.1]
  AAGD02_08845 [XUM57567.1]
  AAGD02_00735 (Ag85B) [XUM56182.1]
CE4
  AAGD02_07885 [XUM57400.1]
CE5
  AAGD02_13180 [XUM58316.1]
  AAGD02_27235 [XUM55869.1]
  AAGD02_12605 [XUM58216.1]
  AAGD02_01190 [XUM56263.1]
  AAGD02_01280 [XUM56279.1]
  AAGD02_19595 [XUM58836.1]
  AAGD02_19590 [XUM54564.1]
CE9
  AAGD02_20175 (NagA) [XUM54668.1]
CE14
  AAGD02_07145 (MshB) [XUM57274.1]
  AAGD02_07960 (McA) [XUM57411.1]
AA10+CBM12
  AAGD02_07080 [XUM57263.1]
CBM2
  AAGD02_01360 [XUM56294.1]
CBM2+GH18
  AAGD02_09525 [XUM57682.1]
CBM13
  AAGD02_17450 [XUM54194.1]
CBM48+GH13
  AAGD02_27030 (GlgX) [XUM55833.1]
  AAGD02_04230 (GlgX) [XUM56777.1]
  AAGD02_06145 (GlgB) [XUM57101.1]
CBM50
  AAGD02_05275 [XUM56954.1]

Together, these records describe Mycobacterium kansasii Turkey-1.